Calvin cycle in Thalassovita litoralis

Class: Carbohydrate biosynthesis. Proteins placed by automatic annotation (unreviewed entries).

Member: fructose-bisphosphate aldolase (EC 4.1.2.13). Genes: SAMN06265173_10642 (A0A521CBU3)
  beta-D-fructose 1,6-bisphosphate = D-glyceraldehyde 3-phosphate + dihydroxyacetone phosphate [RHEA:14729]
